A KEGG organism pathway
Organism: Melampsora larici-populina (Eukaryotes > Fungi > Basidiomycetes > Pucciniomycetes)
The steps and any description are KEGG's general ones. This genome's genes are matched to them by orthology.

Genes
* MELLADRAFT_85732: hypothetical protein [K03122]
* MELLADRAFT_73472: hypothetical protein [K03123]
* MELLADRAFT_91156: hypothetical protein [K03123]
* MELLADRAFT_43314: hypothetical protein [K03124]
* MELLADRAFT_75016: hypothetical protein [K03120]
* MELLADRAFT_118533: hypothetical protein [K23358; EC 2.3.1.48]
* MELLADRAFT_26453: hypothetical protein [K03132]
* MELLADRAFT_71051: hypothetical protein [K03134]
* MELLADRAFT_88159: hypothetical protein [K03130]
* MELLADRAFT_38078: hypothetical protein [K03126]
* MELLADRAFT_47407: hypothetical protein [K03131]
* MELLADRAFT_89119: transcription initiation factor TFIID subunit 9 [K03133]
* MELLADRAFT_65103: hypothetical protein [K03135]
* MELLADRAFT_106084: hypothetical protein [K03127]
* MELLADRAFT_106301: hypothetical protein [K03136]
* MELLADRAFT_72166: hypothetical protein [K03137]
* MELLADRAFT_78308: hypothetical protein [K03138]
* MELLADRAFT_77731: hypothetical protein [K03139; EC 5.6.2.-]
* MELLADRAFT_35246: hypothetical protein [K03142]
* MELLADRAFT_110826: hypothetical protein [K03143]
* MELLADRAFT_46475: hypothetical protein [K03144]
* MELLADRAFT_85492: hypothetical protein [K10843; EC 5.6.2.4]
* MELLADRAFT_108080: hypothetical protein [K10844; EC 5.6.2.3]
* MELLADRAFT_85226: hypothetical protein [K10845]
* MELLADRAFT_32688: hypothetical protein [K02202; EC 2.7.11.22, 2.7.11.23]
* MELLADRAFT_28617: hypothetical protein [K10842]
* MELLADRAFT_35564: hypothetical protein [K06634]

Name of this pathway: Basal transcription factors - Melampsora larici-populina
KEGG pathway mlr03022
Class: Genetic Information Processing > Transcription

Related pathways
* RNA polymerase; Nucleotide excision repair
